A KEGG organism pathway
Organism: Dipodomys spectabilis (banner-tailed kangaroo rat) (Eukaryotes > Animals > Mammals > Rodents)
Genes are placed on KEGG's reference pathway by orthology. The organism may not use every step.

Genes:
* Ngfr (122103503): tumor necrosis factor receptor superfamily member 16 [K02583]
* Cd46 (122109131): membrane cofactor protein isoform X1 [K04007]
* Chrna1 (122120105): nicotinic acetylcholine receptor alpha-1 [K04803]
* Ncam2 (122105612): neural cell adhesion molecule 2 isoform X1 [K06491]
* Ncam1 (122110333): neural cell adhesion molecule 1 [K06491]
* Slamf1 (122109453): signaling lymphocytic activation molecule [K06536]
* 122119791: CD209 antigen-like protein C isoform X1 [K06563]
* 122119793: CD209 antigen-like protein 2 isoform X1 [K06563]
* 122119794: CD209 antigen-like protein E [K06563]
* 122119795: CD209 antigen-like protein E [K06563]
* 122119797: CD209 antigen-like protein C [K06563]
* 122119920: CD209 antigen-like protein C [K06563]
* 122119921: CD209 antigen-like protein 2 [K06563]
* Nectin4 (122109685): nectin-4 isoform X1 [K06593]
* 122100430: asialoglycoprotein receptor 1-like [K10063]
* Npc1 (122104277): NPC intracellular cholesterol transporter 1 [K12385]
* 122109326: low affinity immunoglobulin gamma Fc region receptor II-like isoform X1 [K12560]

This pathway is Virion - Ebolavirus, Lyssavirus and Morbillivirus - Dipodomys spectabilis (banner-tailed kangaroo rat).
KEGG pathway dsp03265
Class: Genetic Information Processing > Information processing in viruses
